DUMP biosynthesis in Rosenbergiella nectarea

Class: Pyrimidine metabolism. Proteins placed by automatic annotation (unreviewed entries).

Sub-pathway: dUMP from dCTP (dUTP route)
Step 2 of 2: dUTP diphosphatase (EC 3.6.1.23). Genes: dut (SAMN05216522_110137, A0A1H9L2U5)
  dUTP + H2O = dUMP + diphosphate + H(+) [RHEA:10248]
